# Endocytosis - Janthinobacterium lividum
KEGG pathway jlv04144
Organism: Janthinobacterium lividum (Prokaryotes > Bacteria > Betaproteobacteria > Janthinobacterium)
Genes are placed on KEGG's reference pathway by orthology. The organism may not use every step.
Class: Cellular Processes > Transport and catabolism

Endocytosis is a mechanism for cells to remove ligands, nutrients, and plasma membrane (PM) proteins, and lipids from the cell surface, bringing them into the cell interior. Transmembrane proteins entering through clathrin-dependent endocytosis (CDE) have sequences in their cytoplasmic domains that bind to the APs (adaptor-related protein complexes) and enable their rapid removal from the PM. In addition to APs and clathrin, there are numerous accessory proteins including dynamin. Depending on the various proteins that enter the endosome membrane, these cargoes are sorted to distinct destinations. Some cargoes, such as nutrient receptors, are recycled back to the PM. Ubiquitylated membrane proteins, such as activated growth-factor receptors, are sorted into intraluminal vesicles and eventually end up in the lysosome lumen via multivesicular endosomes (MVEs). There are distinct mechanisms of clathrin-independent endocytosis (CIE) depending upon the cargo and the cell type.

[Genes]
- G3257_14190: phospholipase [K01115; EC 3.1.4.4]
